Regulon: Sobic.003G012800 targets (part 2 of 2)
Species: Sorghum bicolor
Database: PlantRegMap
Method: promoter motif matches that lie in conserved elements or pass the FunTFBS conservation filter

Targets with a motif in a conserved element, continued:
Sobic.003G016900, Sobic.009G184800, Sobic.009G179600, Sobic.003G130650, Sobic.004G224000, Sobic.004G065000, Sobic.010G279450, Sobic.004G117532, Sobic.005G066800, Sobic.001G219300, Sobic.005G048600, Sobic.005G111500, Sobic.010G022800, Sobic.006G276100, Sobic.004G350900, Sobic.004G076100, Sobic.003G409900, Sobic.001G424650, Sobic.003G158100, Sobic.003G261200, Sobic.004G307400, Sobic.004G352200, Sobic.010G181500, Sobic.001G322500, Sobic.010G278800,
Sobic.010G240500, Sobic.003G058900, Sobic.008G024800, Sobic.010G181701, Sobic.001G142100, Sobic.010G028100, Sobic.001G508800, Sobic.006G114300, Sobic.006G233000, Sobic.003G344600, Sobic.005G143300, Sobic.008G110600, Sobic.003G257400, Sobic.004G031100, Sobic.003G328100, Sobic.004G347300, Sobic.003G016950, Sobic.001G506066, Sobic.006G083600, Sobic.003G277900, Sobic.009G155050, Sobic.010G077250, Sobic.003G168100, Sobic.001G169100, Sobic.009G000200,
Sobic.001G134700, Sobic.006G039800, Sobic.005G040200, Sobic.009G026800, Sobic.009G190400, Sobic.006G192600, Sobic.001G079700, Sobic.006G138200, Sobic.006G205100, Sobic.003G127400, Sobic.004G309900, Sobic.006G208400, Sobic.003G302300, Sobic.001G187000, Sobic.001G124100, Sobic.001G086500, Sobic.009G149900, Sobic.003G333501, Sobic.006G160100, Sobic.003G349600, Sobic.001G181900, Sobic.002G374200, Sobic.007G024500, Sobic.010G129600, Sobic.006G248900,
Sobic.010G178050, Sobic.004G327900, Sobic.003G017700, Sobic.002G015266, Sobic.003G419100, Sobic.010G222900, Sobic.004G359100, Sobic.010G022850, Sobic.004G002500, Sobic.004G146800, Sobic.007G184200, Sobic.004G107300, Sobic.004G036300, Sobic.008G108500, Sobic.007G089800, Sobic.009G241200, Sobic.010G073100, Sobic.003G108700, Sobic.002G117700, Sobic.001G537400, Sobic.001G467400, Sobic.006G074100, Sobic.008G127300, Sobic.002G389200, Sobic.001G097200,
Sobic.001G193500, Sobic.K040200, Sobic.004G047100, Sobic.006G034500, Sobic.001G138600, Sobic.003G329400, Sobic.009G213500, Sobic.001G304400, Sobic.003G070300, Sobic.007G130900, Sobic.010G099300, Sobic.006G208100, Sobic.010G266500, Sobic.006G086700, Sobic.005G025400, Sobic.007G156700, Sobic.006G148900, Sobic.010G019000, Sobic.001G434500, Sobic.009G246700, Sobic.002G380200, Sobic.009G024600, Sobic.001G393200, Sobic.009G189400, Sobic.003G002700,
Sobic.001G478000, Sobic.001G034100, Sobic.004G098000, Sobic.009G232400, Sobic.006G073800, Sobic.006G254100, Sobic.005G180800, Sobic.002G323300, Sobic.001G422100, Sobic.001G073500, Sobic.002G367850, Sobic.003G387700, Sobic.001G035300, Sobic.009G212300, Sobic.009G106960, Sobic.002G318900, Sobic.008G173900, Sobic.010G268100, Sobic.010G166400, Sobic.010G202800, Sobic.002G096700, Sobic.006G045000, Sobic.010G180100, Sobic.001G501900, Sobic.001G428400,
Sobic.009G131900, Sobic.009G095640, Sobic.005G020501, Sobic.005G232200, Sobic.002G221000, Sobic.001G500400, Sobic.007G133700, Sobic.002G308300, Sobic.008G018600, Sobic.007G137800, Sobic.001G085300, Sobic.001G354800, Sobic.001G175300, Sobic.008G084100, Sobic.004G220000, Sobic.009G257500, Sobic.008G050600, Sobic.001G113000, Sobic.002G214500, Sobic.001G523866, Sobic.004G262300, Sobic.003G053750, Sobic.009G105200, Sobic.006G082700, Sobic.K020500,
Sobic.009G141000, Sobic.010G136100, Sobic.001G080200, Sobic.009G034100, Sobic.005G204900, Sobic.004G324950, Sobic.002G394800, Sobic.006G097100, Sobic.001G494800, Sobic.008G039900, Sobic.002G372700, Sobic.006G184700, Sobic.006G159700, Sobic.004G012600, Sobic.010G073800, Sobic.004G101000, Sobic.003G139900, Sobic.003G102500, Sobic.001G355200, Sobic.001G331000, Sobic.004G319900, Sobic.004G026400, Sobic.009G248700, Sobic.007G177901, Sobic.007G132900,
Sobic.003G083500, Sobic.008G049200, Sobic.004G069500, Sobic.003G350900, Sobic.004G010600, Sobic.010G157900, Sobic.004G011433, Sobic.009G243600, Sobic.007G148400, Sobic.001G453800, Sobic.008G058600, Sobic.001G314200, Sobic.009G140500, Sobic.002G079801, Sobic.001G359000, Sobic.001G113500, Sobic.009G063900, Sobic.001G511200, Sobic.006G208050, Sobic.010G131600, Sobic.002G395500, Sobic.003G127600, Sobic.008G009600, Sobic.008G064300, Sobic.010G007800,
Sobic.004G237400, Sobic.003G335200, Sobic.003G320100, Sobic.004G355200, Sobic.009G212200, Sobic.001G299500, Sobic.010G195000, Sobic.010G206300, Sobic.001G469900, Sobic.002G022200, Sobic.008G159400, Sobic.003G286900, Sobic.001G203600, Sobic.003G374400, Sobic.002G427800, Sobic.001G066300, Sobic.001G512400, Sobic.003G295700, Sobic.003G252600, Sobic.005G003200, Sobic.004G147500, Sobic.006G115300, Sobic.001G088900, Sobic.006G202700, Sobic.003G398100,
Sobic.005G110502, Sobic.006G051300, Sobic.006G015700, Sobic.010G178700, Sobic.004G241000, Sobic.006G152700, Sobic.001G085400, Sobic.007G160600, Sobic.010G120900, Sobic.004G176800, Sobic.006G083500, Sobic.001G509700, Sobic.009G228500, Sobic.008G137400, Sobic.001G156500, Sobic.010G145650, Sobic.005G232100, Sobic.010G017300, Sobic.004G347400, Sobic.004G085000, Sobic.006G121400, Sobic.003G056100, Sobic.004G006500, Sobic.001G477350, Sobic.006G143900,
Sobic.006G153300, Sobic.008G050400, Sobic.009G033600, Sobic.001G041700, Sobic.007G023800, Sobic.001G544200, Sobic.010G240900, Sobic.009G240000, Sobic.001G487100, Sobic.003G413500, Sobic.001G239900, Sobic.001G093666, Sobic.007G019400, Sobic.006G187000, Sobic.004G253601, Sobic.010G170900, Sobic.004G315500, Sobic.003G188500, Sobic.008G025100, Sobic.010G269600, Sobic.002G187400, Sobic.010G219000, Sobic.002G367200, Sobic.006G243400, Sobic.009G063200,
Sobic.004G018300, Sobic.005G020100, Sobic.001G168400, Sobic.004G305600, Sobic.001G105400, Sobic.003G312700, Sobic.003G375600, Sobic.001G201700, Sobic.005G000500, Sobic.008G061201, Sobic.009G214000, Sobic.004G096500, Sobic.001G157500, Sobic.009G131550, Sobic.009G165400, Sobic.010G033400, Sobic.001G495100, Sobic.010G051000, Sobic.003G038300, Sobic.001G235700, Sobic.001G433000, Sobic.001G250300, Sobic.005G155300, Sobic.006G140600, Sobic.006G202100,
Sobic.006G112850, Sobic.009G127800, Sobic.009G143000, Sobic.004G283550, Sobic.007G169000, Sobic.006G114800, Sobic.004G031501, Sobic.006G144000, Sobic.006G032300, Sobic.002G192900, Sobic.009G257600, Sobic.001G007900, Sobic.001G178400, Sobic.001G041100, Sobic.010G083300, Sobic.001G361000, Sobic.009G033700, Sobic.003G198900, Sobic.005G138800, Sobic.004G349650, Sobic.003G027800, Sobic.006G094800, Sobic.006G155000, Sobic.001G532700, Sobic.004G172600,
Sobic.003G413900, Sobic.003G404300, Sobic.001G280900, Sobic.007G013400, Sobic.004G099500, Sobic.010G055600, Sobic.003G382300, Sobic.K005800, Sobic.008G162000, Sobic.004G297000, Sobic.002G007500, Sobic.004G039200, Sobic.001G161100, Sobic.004G200100, Sobic.006G219300, Sobic.003G174800, Sobic.001G347800, Sobic.K013100, Sobic.003G261300, Sobic.008G156300, Sobic.K033000, Sobic.001G091801, Sobic.001G029400, Sobic.006G269400, Sobic.001G321300,
Sobic.001G522300, Sobic.009G246200, Sobic.005G203300, Sobic.006G274600, Sobic.006G258000, Sobic.001G261432, Sobic.010G085500, Sobic.001G256900, Sobic.006G124300, Sobic.006G176200, Sobic.002G159000, Sobic.006G170000, Sobic.009G210500, Sobic.003G386900, Sobic.007G126500, Sobic.003G431400, Sobic.010G182000, Sobic.009G077100, Sobic.008G118600, Sobic.006G088820, Sobic.003G122800, Sobic.009G034000, Sobic.006G210300, Sobic.004G252900, Sobic.009G213300,
Sobic.009G189200, Sobic.003G100400, Sobic.006G119900, Sobic.004G251350, Sobic.003G100100, Sobic.008G133000, Sobic.003G015400, Sobic.002G401400, Sobic.001G060100, Sobic.001G005800, Sobic.007G159900, Sobic.001G454500, Sobic.006G163600, Sobic.006G089400, Sobic.004G169401, Sobic.004G145000, Sobic.009G119000, Sobic.002G078900, Sobic.004G259600, Sobic.010G221032, Sobic.006G226100, Sobic.001G541400, Sobic.004G155100, Sobic.006G141900, Sobic.003G045700,
Sobic.006G267700, Sobic.006G153600, Sobic.007G074300, Sobic.007G163700, Sobic.004G100100, Sobic.009G255700, Sobic.007G013900, Sobic.004G333150, Sobic.001G251300, Sobic.001G057100, Sobic.001G178300, Sobic.006G251500, Sobic.006G084500, Sobic.007G056900, Sobic.001G307000, Sobic.002G273700, Sobic.002G085900, Sobic.006G081600, Sobic.006G217000, Sobic.006G106300, Sobic.003G062500, Sobic.010G157800, Sobic.004G202600, Sobic.001G512200, Sobic.001G457200,
Sobic.007G028900, Sobic.008G026700, Sobic.003G343400, Sobic.006G177700, Sobic.008G188500, Sobic.004G263200, Sobic.010G249600, Sobic.006G266100, Sobic.001G499100, Sobic.004G028500, Sobic.006G066300, Sobic.009G016500, Sobic.003G285600, Sobic.001G507600, Sobic.003G199700, Sobic.010G256600, Sobic.007G123900, Sobic.003G032900, Sobic.006G028200, Sobic.001G216200, Sobic.010G079500, Sobic.003G297500, Sobic.002G100900, Sobic.001G457100, Sobic.003G077400,
Sobic.002G357400, Sobic.008G190400, Sobic.004G011700, Sobic.006G029700, Sobic.001G322400, Sobic.010G064200, Sobic.002G377200, Sobic.009G184400, Sobic.002G419100, Sobic.009G213150, Sobic.003G440700, Sobic.006G116000, Sobic.004G353300, Sobic.003G008500, Sobic.003G397700, Sobic.008G135701, Sobic.006G194150, Sobic.003G367900, Sobic.006G080900, Sobic.005G080200, Sobic.009G208800, Sobic.007G159700, Sobic.004G111000, Sobic.009G020800, Sobic.009G091800,
Sobic.010G162000, Sobic.008G143800, Sobic.001G061000, Sobic.001G209800, Sobic.001G167500, Sobic.006G100000, Sobic.001G024100, Sobic.009G161200, Sobic.003G068000, Sobic.009G247400, Sobic.009G213400, Sobic.010G082700, Sobic.006G218700, Sobic.002G210500, Sobic.001G114400, Sobic.002G379400, Sobic.009G175300, Sobic.010G011200, Sobic.003G204200, Sobic.006G166000, Sobic.007G216100, Sobic.006G190700, Sobic.004G198900, Sobic.008G144401, Sobic.002G098500,
Sobic.001G513200, Sobic.001G194300, Sobic.001G432900, Sobic.001G031400, Sobic.004G064600, Sobic.003G436500, Sobic.008G129300, Sobic.006G027101, Sobic.009G124400, Sobic.009G194200, Sobic.001G020200, Sobic.001G305200, Sobic.006G243000, Sobic.002G034600, Sobic.008G075900, Sobic.002G270100, Sobic.001G394400, Sobic.004G347500, Sobic.006G169300, Sobic.010G264300, Sobic.001G074200, Sobic.008G005000, Sobic.010G054100, Sobic.001G455200, Sobic.004G337000,
Sobic.003G152700, Sobic.001G036800, Sobic.006G073600, Sobic.005G014700, Sobic.004G238200, Sobic.010G101200, Sobic.001G098000, Sobic.007G203400, Sobic.010G134000, Sobic.003G085100, Sobic.003G328400, Sobic.010G231700, Sobic.007G168200, Sobic.001G534132, Sobic.009G172600, Sobic.003G095800, Sobic.008G043500, Sobic.003G320000, Sobic.001G213000, Sobic.001G315500, Sobic.001G492800, Sobic.003G126400, Sobic.002G393950, Sobic.001G096100, Sobic.001G039700,
Sobic.006G154900, Sobic.004G066800, Sobic.009G247601, Sobic.003G138100, Sobic.001G013500, Sobic.003G239700, Sobic.007G013500, Sobic.006G172800, Sobic.003G152600, Sobic.006G131500, Sobic.008G082800, Sobic.008G043800, Sobic.002G270900, Sobic.007G173700, Sobic.004G270350, Sobic.002G120100, Sobic.001G519200, Sobic.008G054400, Sobic.009G247300, Sobic.010G190500, Sobic.001G072900, Sobic.007G124600, Sobic.008G093500, Sobic.001G222800, Sobic.003G386400,
Sobic.001G209400, Sobic.003G123100, Sobic.006G149200, Sobic.007G004000, Sobic.001G151800, Sobic.006G080400, Sobic.001G104700, Sobic.003G336400, Sobic.002G200700, Sobic.003G235601, Sobic.006G210266, Sobic.002G414700, Sobic.008G098098, Sobic.003G335300, Sobic.004G017100, Sobic.006G044932, Sobic.001G490500, Sobic.001G239500, Sobic.001G228900, Sobic.003G301400, Sobic.007G115100, Sobic.002G074500, Sobic.004G003700, Sobic.007G179750, Sobic.001G451200,
Sobic.009G227201, Sobic.006G037650, Sobic.006G231332, Sobic.007G168300, Sobic.006G268100, Sobic.001G311800, Sobic.003G308200, Sobic.010G255700, Sobic.009G068500, Sobic.003G396900, Sobic.006G207900, Sobic.006G170200, Sobic.006G156000, Sobic.009G188750, Sobic.004G273600, Sobic.010G087300, Sobic.004G200200, Sobic.001G521001, Sobic.003G429200, Sobic.006G228400, Sobic.008G054600, Sobic.003G138900, Sobic.002G377800, Sobic.009G234700, Sobic.003G138400,
Sobic.010G247700, Sobic.001G290766, Sobic.003G071901, Sobic.001G031300, Sobic.010G220900, Sobic.001G069900, Sobic.003G433750, Sobic.003G373800, Sobic.001G380300, Sobic.006G065600, Sobic.003G064300, Sobic.010G108500, Sobic.001G448500, Sobic.003G328200, Sobic.010G032300, Sobic.001G404900, Sobic.002G187300, Sobic.007G115700, Sobic.005G217000, Sobic.002G127400, Sobic.006G142365, Sobic.001G206600, Sobic.009G183101, Sobic.009G056200, Sobic.009G133000,
Sobic.005G063200, Sobic.003G108600, Sobic.009G226700, Sobic.002G014300, Sobic.002G380500, Sobic.009G092900, Sobic.009G050700, Sobic.009G127500, Sobic.009G235200, Sobic.008G061100, Sobic.001G122832, Sobic.006G041866, Sobic.001G115700, Sobic.003G275700, Sobic.010G081800, Sobic.002G387600, Sobic.007G095500, Sobic.001G100400, Sobic.009G157900, Sobic.003G388201, Sobic.010G013200, Sobic.010G049400, Sobic.007G026000, Sobic.004G254100, Sobic.001G393101,
Sobic.010G188000, Sobic.001G206100, Sobic.006G254400, Sobic.004G058100, Sobic.009G042900, Sobic.002G224200, Sobic.007G153400, Sobic.009G245800, Sobic.006G096700, Sobic.004G079000, Sobic.008G163100, Sobic.010G009200, Sobic.006G258300, Sobic.002G099866, Sobic.004G343300, Sobic.001G152800, Sobic.006G127500, Sobic.006G222200, Sobic.003G013800, Sobic.005G017400, Sobic.004G281400, Sobic.003G050800, Sobic.004G134500, Sobic.005G110800, Sobic.010G103800,
Sobic.003G279800, Sobic.001G496200, Sobic.001G420200, Sobic.005G034600, Sobic.003G260400, Sobic.010G073200, Sobic.004G106700, Sobic.003G404100, Sobic.003G352900, Sobic.003G027700, Sobic.001G471600, Sobic.004G340400, Sobic.007G190700, Sobic.003G049400, Sobic.003G277400, Sobic.001G212300, Sobic.001G236300, Sobic.004G200000, Sobic.001G370700, Sobic.004G275900, Sobic.010G237650, Sobic.003G269000, Sobic.004G250500, Sobic.004G069400, Sobic.004G320401,
Sobic.008G021700, Sobic.001G268300, Sobic.009G010700, Sobic.006G169500, Sobic.002G376400, Sobic.001G516100, Sobic.003G250500, Sobic.003G305900, Sobic.009G034400, Sobic.010G043500, Sobic.009G103300, Sobic.006G226300, Sobic.010G178100, Sobic.005G045300, Sobic.002G393400, Sobic.002G387900, Sobic.010G071000, Sobic.006G157400, Sobic.001G336200, Sobic.004G298500, Sobic.004G078900, Sobic.001G290400, Sobic.006G180850, Sobic.002G006900, Sobic.001G216300,
Sobic.009G048201, Sobic.003G286000, Sobic.003G258400, Sobic.004G089100, Sobic.010G013700, Sobic.003G379700, Sobic.002G322900, Sobic.007G124900, Sobic.008G035501, Sobic.008G113200, Sobic.001G169800, Sobic.006G002900, Sobic.001G279200, Sobic.009G036500, Sobic.003G211900, Sobic.008G015500, Sobic.001G524100, Sobic.006G084100, Sobic.002G352301, Sobic.001G528800, Sobic.007G217700, Sobic.004G273550, Sobic.006G247400, Sobic.006G170100, Sobic.004G181800,
Sobic.004G193400, Sobic.007G018400, Sobic.003G243500, Sobic.001G029700, Sobic.010G255500, Sobic.006G281066, Sobic.001G497700, Sobic.001G057300, Sobic.004G155000, Sobic.001G027000, Sobic.003G030800, Sobic.001G404100, Sobic.003G230700, Sobic.001G148400, Sobic.008G051300, Sobic.001G155200, Sobic.004G213200, Sobic.003G121300, Sobic.003G336500, Sobic.005G104850, Sobic.004G344500, Sobic.010G205800, Sobic.001G023400, Sobic.002G051100, Sobic.003G021900,
Sobic.004G030600, Sobic.001G104400, Sobic.004G317700, Sobic.006G143300, Sobic.001G486700, Sobic.007G175500, Sobic.004G080000, Sobic.002G077500, Sobic.010G205100, Sobic.001G163600, Sobic.003G384100, Sobic.001G397900, Sobic.001G482100, Sobic.001G267400, Sobic.003G186400, Sobic.001G485600, Sobic.001G541700, Sobic.004G207700, Sobic.010G263800, Sobic.008G043300, Sobic.003G326600, Sobic.004G107600, Sobic.003G362200, Sobic.006G116801, Sobic.003G130500,
Sobic.006G098300, Sobic.001G394600, Sobic.001G013100, Sobic.001G371650, Sobic.004G346100, Sobic.010G245601, Sobic.001G129800, Sobic.K008500, Sobic.006G242500, Sobic.003G440001, Sobic.007G192700, Sobic.007G139300, Sobic.001G190000, Sobic.003G128525, Sobic.009G050200, Sobic.003G353100, Sobic.001G415600, Sobic.001G395100, Sobic.001G018350, Sobic.001G435800, Sobic.009G229100, Sobic.002G252800, Sobic.009G180600, Sobic.004G116600, Sobic.002G212000,
Sobic.007G001600, Sobic.006G212000, Sobic.004G149200, Sobic.009G041900, Sobic.008G054500, Sobic.001G198500, Sobic.004G258800, Sobic.009G187400, Sobic.001G490200, Sobic.006G150400, Sobic.004G351000, Sobic.K005000, Sobic.009G027000, Sobic.002G257750, Sobic.003G408400, Sobic.004G241300, Sobic.003G300300, Sobic.002G347900, Sobic.004G107400, Sobic.004G320100, Sobic.009G027300, Sobic.006G177600, Sobic.009G133500, Sobic.009G083300, Sobic.001G053700,
Sobic.008G045100, Sobic.001G161700, Sobic.005G158300, Sobic.007G157900, Sobic.001G347100, Sobic.005G106101, Sobic.003G310300, Sobic.001G072200, Sobic.004G351800, Sobic.006G067600, Sobic.010G194200, Sobic.007G050400, Sobic.010G206200, Sobic.003G160000, Sobic.010G053300, Sobic.001G413100, Sobic.004G310700, Sobic.009G198900, Sobic.007G054400, Sobic.009G046100, Sobic.003G101400, Sobic.001G373800, Sobic.003G390800, Sobic.009G030701, Sobic.010G163150,
Sobic.009G224800, Sobic.010G070500, Sobic.001G327300, Sobic.003G381800, Sobic.002G342500, Sobic.003G213000, Sobic.006G014500, Sobic.009G213200, Sobic.003G257200, Sobic.001G224000, Sobic.002G004300, Sobic.002G425500, Sobic.001G432100, Sobic.003G070200, Sobic.001G447900, Sobic.005G059400, Sobic.003G028100, Sobic.009G112900, Sobic.006G270000, Sobic.001G466600, Sobic.006G058800, Sobic.003G283200, Sobic.003G113200, Sobic.009G068000, Sobic.007G026200,
Sobic.005G118300, Sobic.009G157100, Sobic.009G259300, Sobic.003G393300, Sobic.001G050500, Sobic.002G004100, Sobic.003G204750, Sobic.004G040000, Sobic.001G361700, Sobic.006G160900, Sobic.007G150900, Sobic.005G191101, Sobic.003G260800, Sobic.001G132200, Sobic.007G056800, Sobic.004G057900, Sobic.007G134600, Sobic.003G218400, Sobic.004G236550, Sobic.001G031900, Sobic.003G320200, Sobic.010G061800, Sobic.K009900, Sobic.009G062000, Sobic.009G038600,
Sobic.002G060800, Sobic.003G336600, Sobic.001G418100, Sobic.001G380400, Sobic.006G075500, Sobic.004G262400, Sobic.009G054400, Sobic.008G057700, Sobic.004G306500, Sobic.009G135550, Sobic.009G147500, Sobic.005G008400, Sobic.004G307200, Sobic.007G007700, Sobic.003G067300, Sobic.004G018200, Sobic.004G216700, Sobic.001G120900, Sobic.002G182701, Sobic.004G349700, Sobic.001G426100, Sobic.003G398700, Sobic.006G067700, Sobic.004G228300, Sobic.001G186100,
Sobic.001G130200, Sobic.001G497900, Sobic.001G397000, Sobic.001G081100, Sobic.002G294700, Sobic.008G066700, Sobic.006G049633, Sobic.010G249100, Sobic.001G533000, Sobic.009G050100, Sobic.001G409100, Sobic.009G103900, Sobic.001G520600, Sobic.009G147800, Sobic.010G163200, Sobic.004G085400, Sobic.009G216050, Sobic.004G351100, Sobic.006G062433, Sobic.001G378100, Sobic.009G222100, Sobic.006G184800, Sobic.003G354000, Sobic.003G210900, Sobic.010G067300,
Sobic.003G102100, Sobic.006G050000, Sobic.010G080900, Sobic.003G343500, Sobic.010G217466, Sobic.006G084000, Sobic.008G130400, Sobic.009G051700, Sobic.004G044250, Sobic.009G045100, Sobic.004G330100, Sobic.009G153300, Sobic.002G378401, Sobic.006G218000, Sobic.001G059200, Sobic.002G079700, Sobic.010G067400, Sobic.003G113000, Sobic.001G122600, Sobic.001G193100, Sobic.003G397800, Sobic.008G103300, Sobic.007G190466, Sobic.001G040000, Sobic.003G216700,
Sobic.006G046700, Sobic.004G181700, Sobic.002G395600, Sobic.002G181700, Sobic.006G105500, Sobic.010G274000, Sobic.K001650, Sobic.007G065500, Sobic.009G221600, Sobic.001G506750, Sobic.003G409600, Sobic.009G045000, Sobic.007G018200, Sobic.006G257300, Sobic.004G033200, Sobic.010G088300, Sobic.007G117200, Sobic.001G471050, Sobic.001G462100, Sobic.001G091701, Sobic.002G258400, Sobic.003G262200, Sobic.006G265800, Sobic.001G462700, Sobic.006G082000,
Sobic.004G223600, Sobic.003G218600, Sobic.010G045600, Sobic.003G030600, Sobic.001G353200, Sobic.009G247500, Sobic.004G163300, Sobic.002G422400, Sobic.009G125600, Sobic.006G262300, Sobic.003G049600, Sobic.010G193900, Sobic.003G215500, Sobic.007G209500, Sobic.001G466200, Sobic.001G309400, Sobic.001G141600, Sobic.009G104500, Sobic.004G279300, Sobic.004G352600, Sobic.007G181400, Sobic.005G169700, Sobic.008G169101, Sobic.003G061200, Sobic.004G127900,
Sobic.004G023200, Sobic.001G008100, Sobic.004G123000, Sobic.009G239600, Sobic.001G322600, Sobic.004G337500, Sobic.006G257900, Sobic.001G041200, Sobic.001G411100, Sobic.009G234000, Sobic.009G104100, Sobic.004G047200, Sobic.002G204500, Sobic.009G215300, Sobic.003G194500, Sobic.005G025900, Sobic.006G053400, Sobic.009G251600, Sobic.004G104600, Sobic.005G014600, Sobic.007G185801, Sobic.001G324800, Sobic.007G140700, Sobic.006G066800, Sobic.003G288800,
Sobic.001G143600, Sobic.009G231200, Sobic.003G369066, Sobic.006G211100, Sobic.001G395800, Sobic.001G123600, Sobic.003G398800, Sobic.005G044300, Sobic.009G042000, Sobic.006G252100, Sobic.001G416800, Sobic.010G258000, Sobic.006G264700, Sobic.005G009300, Sobic.003G395300, Sobic.004G300300, Sobic.K041900, Sobic.001G346900, Sobic.010G027700, Sobic.001G038601, Sobic.004G272400, Sobic.006G115400, Sobic.003G353400, Sobic.002G220400, Sobic.001G497800,
Sobic.006G207600, Sobic.001G058800, Sobic.003G151200, Sobic.001G235000, Sobic.001G297900, Sobic.001G544000, Sobic.003G283600, Sobic.009G237800, Sobic.001G097400, Sobic.001G049400, Sobic.006G063600, Sobic.009G062800, Sobic.007G213100, Sobic.006G083700, Sobic.001G153300, Sobic.003G202300, Sobic.003G367100, Sobic.009G049300, Sobic.008G104100, Sobic.003G315800, Sobic.004G205700, Sobic.002G389500, Sobic.001G098200, Sobic.009G098100, Sobic.001G235900,
Sobic.001G045000, Sobic.007G039600, Sobic.003G187400, Sobic.003G011400, Sobic.006G257200, Sobic.003G423600, Sobic.006G176000, Sobic.001G060300, Sobic.006G240700, Sobic.004G067050, Sobic.003G428700, Sobic.008G039700, Sobic.002G401100, Sobic.006G236900, Sobic.001G260600, Sobic.003G203800, Sobic.003G400400, Sobic.010G202900, Sobic.007G203000, Sobic.001G415300, Sobic.006G221700, Sobic.005G042100, Sobic.005G012000, Sobic.001G181500, Sobic.006G232600,
Sobic.010G193300, Sobic.001G385400, Sobic.008G134800, Sobic.003G302900, Sobic.001G503801, Sobic.001G018800, Sobic.001G494200, Sobic.003G241800, Sobic.003G356100, Sobic.003G354050, Sobic.002G236700, Sobic.006G212900, Sobic.001G052300, Sobic.006G169200, Sobic.003G310100, Sobic.001G293400, Sobic.001G205600, Sobic.006G213000, Sobic.004G132900, Sobic.009G140800, Sobic.010G073900, Sobic.009G174833, Sobic.003G150900, Sobic.003G262900, Sobic.001G180900,
Sobic.001G300201, Sobic.010G250700, Sobic.008G042000, Sobic.009G040600, Sobic.003G287000, Sobic.003G008700, Sobic.001G540700, Sobic.006G013100, Sobic.003G093700, Sobic.006G123200, Sobic.002G418400, Sobic.004G028100, Sobic.010G106601, Sobic.006G248600, Sobic.002G131600, Sobic.004G034700, Sobic.009G026101, Sobic.004G305200, Sobic.001G377800, Sobic.009G190100, Sobic.007G204100, Sobic.001G380600, Sobic.010G183300, Sobic.004G156666, Sobic.006G042900,
Sobic.003G291000, Sobic.001G290600, Sobic.001G321900, Sobic.003G027000, Sobic.004G287100, Sobic.004G211600, Sobic.003G215600, Sobic.004G236400, Sobic.002G200100, Sobic.001G463400, Sobic.001G493700, Sobic.001G382200, Sobic.005G129400, Sobic.005G128400, Sobic.003G125332, Sobic.004G049000, Sobic.005G013050, Sobic.007G193900, Sobic.003G234200, Sobic.001G297966, Sobic.010G278400, Sobic.006G076201, Sobic.006G172900, Sobic.004G235500, Sobic.010G236300,
Sobic.006G197900, Sobic.006G182500, Sobic.001G105300, Sobic.001G088800, Sobic.002G268600, Sobic.006G010600, Sobic.003G427100, Sobic.003G373150, Sobic.004G042700, Sobic.006G267800, Sobic.007G043900, Sobic.005G158400, Sobic.010G072400, Sobic.003G024600, Sobic.007G180800, Sobic.004G351300, Sobic.001G063100, Sobic.001G466400, Sobic.002G353800, Sobic.003G011900, Sobic.004G315700, Sobic.003G295600, Sobic.009G187500, Sobic.010G037400, Sobic.001G290200,
Sobic.009G225200, Sobic.001G126300, Sobic.007G143250, Sobic.003G038500, Sobic.008G139300, Sobic.001G009900, Sobic.003G325000, Sobic.003G416700, Sobic.003G359200, Sobic.003G115266, Sobic.009G148100, Sobic.010G219700, Sobic.001G481900, Sobic.001G352900, Sobic.002G280700, Sobic.001G257800, Sobic.003G083100, Sobic.009G011600, Sobic.009G105800, Sobic.007G102700, Sobic.003G334600, Sobic.008G078300, Sobic.004G207600, Sobic.005G028600, Sobic.002G387701,
Sobic.006G140500, Sobic.007G033800, Sobic.006G168500, Sobic.004G342400, Sobic.001G181700, Sobic.006G240200, Sobic.003G141500, Sobic.001G523932, Sobic.004G079700, Sobic.002G402700, Sobic.006G033500, Sobic.007G139100, Sobic.001G401400, Sobic.005G072600, Sobic.006G077500, Sobic.003G244700, Sobic.003G434200, Sobic.001G407600, Sobic.009G224200, Sobic.007G027900, Sobic.010G121100, Sobic.001G051800, Sobic.004G184700, Sobic.010G246700, Sobic.009G223500,
Sobic.002G082950, Sobic.003G357100, Sobic.006G049200, Sobic.003G197600, Sobic.010G264200, Sobic.K006800, Sobic.006G019901, Sobic.001G417700, Sobic.006G055200, Sobic.004G225700, Sobic.009G241900, Sobic.007G195100, Sobic.003G098401, Sobic.006G169700, Sobic.006G237500, Sobic.007G184500, Sobic.003G241200, Sobic.006G149500, Sobic.004G265800, Sobic.001G187200, Sobic.006G111600, Sobic.003G242400, Sobic.004G344800, Sobic.010G275500, Sobic.006G095000,
Sobic.009G007800, Sobic.009G052700, Sobic.003G098700, Sobic.008G000600, Sobic.004G356500, Sobic.001G197100, Sobic.010G053800, Sobic.001G402900, Sobic.007G186100, Sobic.001G096450, Sobic.001G502100, Sobic.001G365000, Sobic.007G160501, Sobic.002G038400, Sobic.006G160800, Sobic.001G044300, Sobic.001G261440, Sobic.003G296250, Sobic.004G279150, Sobic.010G094900, Sobic.010G216100, Sobic.004G138450, Sobic.001G234766, Sobic.004G097100, Sobic.006G132800,
Sobic.008G143700, Sobic.001G335500, Sobic.003G334300, Sobic.007G225400, Sobic.007G158300, Sobic.009G151700, Sobic.006G024700, Sobic.003G137100, Sobic.003G098300, Sobic.010G165500, Sobic.002G044000, Sobic.003G103701, Sobic.003G212500, Sobic.003G306300, Sobic.003G196600, Sobic.009G093900, Sobic.006G266850, Sobic.001G539500, Sobic.008G006200, Sobic.001G196800, Sobic.004G325300, Sobic.006G074300, Sobic.004G307500, Sobic.003G362900, Sobic.007G155900,
Sobic.002G363901, Sobic.004G230900, Sobic.001G093732, Sobic.001G320200, Sobic.004G122900, Sobic.004G220300, Sobic.003G010800, Sobic.004G005900, Sobic.001G105200, Sobic.009G187300, Sobic.005G183300, Sobic.001G374500, Sobic.003G365700, Sobic.004G253900, Sobic.006G112500, Sobic.007G164400, Sobic.006G204700, Sobic.001G054300, Sobic.007G065600, Sobic.002G296400, Sobic.002G378300, Sobic.001G198400, Sobic.001G522800, Sobic.001G120750, Sobic.006G235350,
Sobic.003G428500, Sobic.010G083000, Sobic.006G212600, Sobic.003G353800, Sobic.002G312300, Sobic.004G035300, Sobic.010G091500, Sobic.006G274100, Sobic.001G455800, Sobic.003G322200, Sobic.001G361400, Sobic.002G299700, Sobic.008G019700, Sobic.008G103800, Sobic.003G264300, Sobic.010G103500, Sobic.010G013100, Sobic.001G376600, Sobic.006G228500, Sobic.010G198000, Sobic.006G154000, Sobic.001G072800, Sobic.004G315800, Sobic.003G338100, Sobic.004G028900,
Sobic.003G120050, Sobic.007G115801, Sobic.009G216000, Sobic.003G227000, Sobic.001G466700, Sobic.001G150700, Sobic.001G493400, Sobic.008G098032, Sobic.001G135100, Sobic.009G104000, Sobic.010G186400, Sobic.003G062400, Sobic.010G240700, Sobic.005G157500, Sobic.001G222400, Sobic.004G325600, Sobic.004G244100, Sobic.008G033900, Sobic.002G313300, Sobic.005G198300, Sobic.001G249400, Sobic.005G000300, Sobic.007G029400, Sobic.002G137900, Sobic.002G022800,
Sobic.004G051600, Sobic.004G077100, Sobic.006G052800, Sobic.003G440600, Sobic.006G206800, Sobic.001G006000, Sobic.008G058200, Sobic.001G122766, Sobic.010G054300, Sobic.003G196200, Sobic.006G241000, Sobic.001G405100, Sobic.006G064000, Sobic.003G237800, Sobic.004G343766, Sobic.007G177801, Sobic.006G085800, Sobic.010G031400, Sobic.003G442400, Sobic.008G134900, Sobic.006G261000, Sobic.010G088200, Sobic.003G246400, Sobic.001G393700, Sobic.006G262501,
Sobic.001G263000, Sobic.003G401000, Sobic.010G200900, Sobic.006G076300, Sobic.006G168800, Sobic.001G081300, Sobic.009G131600, Sobic.001G011800, Sobic.002G140900, Sobic.010G066400, Sobic.004G343500, Sobic.002G177400, Sobic.002G309900, Sobic.006G243500, Sobic.001G100000, Sobic.010G085100, Sobic.005G131600, Sobic.006G280250, Sobic.001G147100, Sobic.001G483800, Sobic.001G099000, Sobic.004G181600, Sobic.010G229100, Sobic.003G046700, Sobic.002G349400,
Sobic.001G418400, Sobic.010G105200, Sobic.001G491900, Sobic.002G239300, Sobic.004G011000, Sobic.008G008601, Sobic.006G135200, Sobic.006G260900, Sobic.004G083600, Sobic.007G128800, Sobic.004G145500, Sobic.006G047500, Sobic.001G433100, Sobic.010G093200, Sobic.001G364500, Sobic.001G119500, Sobic.006G190600, Sobic.002G393200, Sobic.003G030500, Sobic.003G055000, Sobic.003G129900, Sobic.009G242700, Sobic.008G020500, Sobic.003G145900, Sobic.008G127550,
Sobic.006G146400, Sobic.007G054500, Sobic.001G351100, Sobic.003G402600, Sobic.002G145200, Sobic.004G104900, Sobic.009G214600, Sobic.002G430000, Sobic.009G013700, Sobic.002G247100, Sobic.009G025300, Sobic.006G221101, Sobic.004G035900, Sobic.008G067100, Sobic.009G228600, Sobic.006G242900, Sobic.009G244700, Sobic.010G135100, Sobic.002G402600, Sobic.009G216700, Sobic.007G069900, Sobic.001G029600, Sobic.003G338900, Sobic.008G106000, Sobic.008G190800,
Sobic.006G259600, Sobic.004G330900, Sobic.005G003750, Sobic.009G153800, Sobic.001G426000, Sobic.004G356600, Sobic.010G216200, Sobic.009G198400, Sobic.003G429800, Sobic.004G103000, Sobic.005G112100, Sobic.010G245701, Sobic.001G387800, Sobic.009G191400, Sobic.004G249900, Sobic.004G128000, Sobic.004G309500, Sobic.003G305200, Sobic.006G106000, Sobic.001G496900, Sobic.003G039800, Sobic.006G182100, Sobic.001G206000, Sobic.007G053300, Sobic.001G029200,
Sobic.001G528900, Sobic.008G116100, Sobic.004G228200, Sobic.003G343100, Sobic.001G139900, Sobic.001G471000, Sobic.004G275100, Sobic.001G097500, Sobic.005G165900, Sobic.006G272400, Sobic.001G369000, Sobic.009G016201, Sobic.003G004500, Sobic.004G282400, Sobic.006G115100, Sobic.005G135600, Sobic.009G200900, Sobic.002G365500, Sobic.010G099200, Sobic.003G401600, Sobic.008G088200, Sobic.007G157600, Sobic.001G306900, Sobic.002G069232, Sobic.001G003200,
Sobic.010G058500, Sobic.009G056800, Sobic.004G193350, Sobic.002G361700, Sobic.008G019466, Sobic.008G054000, Sobic.008G089700, Sobic.001G524750, Sobic.004G113700, Sobic.001G463301, Sobic.003G376500, Sobic.008G032200, Sobic.003G412700, Sobic.007G026900, Sobic.004G088300, Sobic.008G042800, Sobic.001G424000, Sobic.006G037300, Sobic.002G150700, Sobic.003G442300, Sobic.009G258400, Sobic.001G541000, Sobic.003G073300, Sobic.004G164700, Sobic.009G121100,
Sobic.001G099200, Sobic.003G107800, Sobic.001G309200, Sobic.001G444400, Sobic.001G252500, Sobic.004G020000, Sobic.001G362601, Sobic.002G368100, Sobic.002G397600, Sobic.010G112800, Sobic.010G207400, Sobic.003G159700, Sobic.007G065400, Sobic.006G080000, Sobic.001G258900, Sobic.006G061000, Sobic.010G077500
